# Nucleotide metabolism > purines > GMP biosynthesis

Organism: Tarenaya hassleriana
Source: MapMan bin assignment (PLAZA 5.0)

Nucleotide metabolism > purines > GMP biosynthesis > AMP deaminase activities (3):
THA.LOC104812968, THA.LOC104823377, THA.LOC104827048

Nucleotide metabolism > purines > GMP biosynthesis > IMP dehydrogenase (IMPDH) (1):
THA.LOC104812383

Nucleotide metabolism > purines > GMP biosynthesis > GMP synthetase (GMPS) (2):
THA.LOC104809396, THA.LOC104817993

Identifier: 6.1.2
Parent bin: Nucleotide metabolism > purines
Child terms with annotated genes: Nucleotide metabolism > purines > GMP biosynthesis > AMP deaminase activities (3); Nucleotide metabolism > purines > GMP biosynthesis > IMP dehydrogenase (IMPDH) (1); Nucleotide metabolism > purines > GMP biosynthesis > GMP synthetase (GMPS) (2)
